# Pentose phosphate pathway - Mycolicibacterium phocaicum
KEGG pathway mphu00030
Organism: Mycolicibacterium phocaicum (Prokaryotes > Bacteria > Actinomycetota > Mycolicibacterium)
Derived from the reference map by orthology, which does not show that the pathway is active here.
Class: Metabolism > Carbohydrate metabolism

The pentose phosphate pathway is a process of glucose turnover that produces NADPH as reducing equivalents and pentoses as essential parts of nucleotides. There are two different phases in the pathway. One is irreversible oxidative phase in which glucose-6P is converted to ribulose-5P by oxidative decarboxylation, and NADPH is generated. The other is reversible non-oxidative phase in which phosphorylated sugars are interconverted to generate xylulose-5P, ribulose-5P, and ribose-5P. Phosphoribosyl pyrophosphate (PRPP) formed from ribose-5P is an activated compound used in the biosynthesis of histidine and purine/pyrimidine nucleotides. This pathway map also shows the Entner-Doudoroff pathway where 6-P-gluconate is dehydrated and then cleaved into pyruvate and glyceraldehyde-3P.

## Pentose phosphate pathway (Pentose phosphate cycle) (module M00004, complete in this genome)
Step 1: beta-D-Glucose 6-phosphate => D-Glucono-1,5-lactone 6-phosphate. beta-D-Glucose 6-phosphate + NADP+ <=> D-Glucono-1,5-lactone 6-phosphate + NADPH + H+ (R02736, EC 1.1.1.363, 1.1.1.49). Catalysed by glucose-6-phosphate 1-dehydrogenase: zwf_1 (MPHO_09580), zwf_2 (MPHO_11130). Alternatively: beta-D-Glucose 6-phosphate + NAD+ <=> D-Glucono-1,5-lactone 6-phosphate + NADH + H+ (R10907, EC 1.1.1.363). Catalysed by glucose-6-phosphate 1-dehydrogenase: zwf_1, zwf_2.
Step 2: D-Glucono-1,5-lactone 6-phosphate => 6-Phospho-D-gluconate. D-Glucono-1,5-lactone 6-phosphate + H2O <=> 6-Phospho-D-gluconate (R02035, EC 3.1.1.31). Catalysed by 6-phosphogluconolactonase: pgl (MPHO_09600).
Step 3: 6-Phospho-D-gluconate => D-Ribulose 5-phosphate. 6-Phospho-D-gluconate + NADP+ <=> D-Ribulose 5-phosphate + CO2 + NADPH + H+ (R01528, EC 1.1.1.44). Catalysed by 6-phosphogluconate dehydrogenase: gnd (MPHO_05440), MPHO_36210. Alternatively: 6-Phospho-D-gluconate + NAD+ <=> D-Ribulose 5-phosphate + CO2 + NADH + H+ (R10221, EC 1.1.1.343). Catalysed by 6-phosphogluconate dehydrogenase: gnd, MPHO_36210.
Step 4: D-Ribulose 5-phosphate <=> D-Xylulose 5-phosphate (R01529, EC 5.1.3.1). Catalysed by ribulose-phosphate 3-epimerase: rpe (MPHO_09900).
Step 5: From the product of step 3: D-Ribulose 5-phosphate <=> D-Ribose 5-phosphate. D-Ribose 5-phosphate <=> D-Ribulose 5-phosphate (R01056, EC 5.3.1.6). Catalysed by ribose 5-phosphate isomerase B: MPHO_20860.
Step 6: D-Ribose 5-phosphate + D-Xylulose 5-phosphate <=> Sedoheptulose 7-phosphate + D-Glyceraldehyde 3-phosphate. Sedoheptulose 7-phosphate + D-Glyceraldehyde 3-phosphate <=> D-Ribose 5-phosphate + D-Xylulose 5-phosphate (R01641, EC 2.2.1.1). Catalysed by transketolase: MPHO_06440, tkt (MPHO_09560).
Step 7: Sedoheptulose 7-phosphate + D-Glyceraldehyde 3-phosphate <=> D-Erythrose 4-phosphate + D-Fructose 6-phosphate (R08575, EC 2.2.1.2). Catalysed by transaldolase: tal (MPHO_09570).
Step 8: D-Erythrose 4-phosphate + D-Xylulose 5-phosphate <=> D-Fructose 6-phosphate + D-Glyceraldehyde 3-phosphate. D-Fructose 6-phosphate + D-Glyceraldehyde 3-phosphate <=> D-Erythrose 4-phosphate + D-Xylulose 5-phosphate (R01067, EC 2.2.1.1). Catalysed by transketolase: MPHO_06440, tkt.
Step 9: D-Fructose 6-phosphate <=> alpha-D-Glucose 6-phosphate. alpha-D-Glucose 6-phosphate <=> D-Fructose 6-phosphate (R13199, EC 5.3.1.9). Catalysed by glucose-6-phosphate isomerase: pgi (MPHO_28190).
Step 10: alpha-D-Glucose 6-phosphate <=> beta-D-Glucose 6-phosphate (R02739, EC 5.3.1.9). Catalysed by glucose-6-phosphate isomerase: pgi.

## Formaldehyde assimilation, ribulose monophosphate pathway (module M00345, partly present)
Step 1: D-Ribulose 5-phosphate + Formaldehyde <=> D-arabino-Hex-3-ulose 6-phosphate. Reaction R05338. No gene is listed for this step.
Step 2: D-arabino-Hex-3-ulose 6-phosphate <=> D-Fructose 6-phosphate. Reaction R05339. No gene is listed for this step.
Step 3: D-Fructose 6-phosphate => D-Fructose 1,6-bisphosphate. ATP + D-Fructose 6-phosphate <=> ADP + D-Fructose 1,6-bisphosphate (R00756, EC 2.7.1.11). Catalysed by ATP-dependent phosphofructokinase / diphosphate-dependent phosphofructokinase: pfkA (MPHO_15680).
Step 4: D-Fructose 1,6-bisphosphate <=> D-Glyceraldehyde 3-phosphate. D-Fructose 1,6-bisphosphate <=> Glycerone phosphate + D-Glyceraldehyde 3-phosphate (R01068, EC 4.1.2.13). Catalysed by fructose-bisphosphate aldolase, class II: fbaA (MPHO_44650).

## Further reactions
* D-Ribose 5-phosphate <=> 5-Phospho-alpha-D-ribose 1-diphosphate. ATP + D-Ribose 5-phosphate <=> AMP + 5-Phospho-alpha-D-ribose 1-diphosphate (R01049, EC 2.7.6.1). Catalysed by ribose-phosphate pyrophosphokinase: MPHO_20810, prs (MPHO_27320).
* D-Xylulose 5-phosphate => D-Glyceraldehyde 3-phosphate. D-Xylulose 5-phosphate + Orthophosphate <=> Acetyl phosphate + D-Glyceraldehyde 3-phosphate + H2O (R01621, EC 4.1.2.9). Catalysed by xylulose-5-phosphate/fructose-6-phosphate phosphoketolase: MPHO_04480.
* D-Fructose 6-phosphate <=> D-Fructose 1,6-bisphosphate. Diphosphate + D-Fructose 6-phosphate <=> Orthophosphate + D-Fructose 1,6-bisphosphate (R00764, EC 2.7.1.90). Catalysed by ATP-dependent phosphofructokinase / diphosphate-dependent phosphofructokinase: pfkA.
* D-Fructose 1,6-bisphosphate => D-Fructose 6-phosphate. D-Fructose 1,6-bisphosphate + H2O <=> D-Fructose 6-phosphate + Orthophosphate (R00762, EC 3.1.3.11). Catalysed by fructose-1,6-bisphosphatase II: glpX (MPHO_25990).
* alpha-D-Glucose 6-phosphate <=> beta-D-Fructose 6-phosphate (R02740, EC 5.3.1.9). Catalysed by glucose-6-phosphate isomerase: pgi.
* D-Gluconic acid => 6-Phospho-D-gluconate. ATP + D-Gluconic acid <=> ADP + 6-Phospho-D-gluconate (R01737, EC 2.7.1.12). Catalysed by gluconokinase: aroK_2 (MPHO_18930).
* D-Ribose <=> D-Ribose 5-phosphate. ATP + D-Ribose <=> ADP + D-Ribose 5-phosphate (R01051, EC 2.7.1.15). Catalysed by ribokinase: rbsK (MPHO_20350).
* alpha-D-Ribose 1-phosphate <=> D-Ribose 5-phosphate (R01057, EC 5.4.2.2). Catalysed by phosphoglucomutase: pgm (MPHO_00320).
* 2-Deoxy-D-ribose 5-phosphate <=> D-Glyceraldehyde 3-phosphate. 2-Deoxy-D-ribose 5-phosphate <=> D-Glyceraldehyde 3-phosphate + Acetaldehyde (R01066, EC 4.1.2.4). Catalysed by deoxyribose-phosphate aldolase: deoC (MPHO_46380).
* Deoxyribose <=> 2-Deoxy-D-ribose 5-phosphate. 2-Deoxy-D-ribose 5-phosphate + ADP <=> Deoxyribose + ATP (R02750, EC 2.7.1.15). Catalysed by ribokinase: rbsK.

## Modules complete in this genome
* Pentose phosphate pathway (Pentose phosphate cycle) (M00004)
* PRPP biosynthesis, ribose-5P => PRPP (M00005)
* Pentose phosphate pathway, oxidative phase, glucose-6P => ribulose-5P (M00006)
* Pentose phosphate pathway, non-oxidative phase, fructose-6P => ribose-5P (M00007)
